Phosphatidylethanolamine biosynthesis in Acidovorax carolinensis

Class: Phospholipid metabolism. Proteins placed by automatic annotation (unreviewed entries).

Sub-pathway: phosphatidylethanolamine from CDP-diacylglycerol
Step 2 of 2: phosphatidylserine decarboxylase (EC 4.1.1.65). Genes: psd (CBP34_08260, A0A240U2N1), psd (CBP36_11650, A0A240UED9)
  a 1,2-diacyl-sn-glycero-3-phospho-L-serine + H(+) = a 1,2-diacyl-sn-glycero-3-phosphoethanolamine + CO2 [RHEA:20828]
